# Degradation of flavonoids - Pseudomonas benzopyrenica
KEGG pathway pben00946
Organism: Pseudomonas benzopyrenica (Prokaryotes > Bacteria > other Gammaproteobacteria > Pseudomonas)
The steps and any description are KEGG's general ones. This genome's genes are matched to them by orthology.
Only part of this genome's gene assignments is listed here.
Class: Metabolism > Biosynthesis of other secondary metabolites

[Reactions]
* Daidzin => Daidzein. Daidzin + H2O <=> Daidzein + beta-D-Glucose (R13051, EC 3.2.1.21). Catalysed by beta-glucosidase: bglX (V6W80_05590).
* Genistin => Genistein. Genistin + H2O <=> Genistein + beta-D-Glucose (R13052, EC 3.2.1.21). Catalysed by beta-glucosidase: bglX.
* Isoquercitrin => Quercetin. Isoquercitrin + H2O <=> Quercetin + beta-D-Glucose (R13065, EC 3.2.1.21). Catalysed by beta-glucosidase: bglX.
* Naringenin 7-O-beta-D-glucoside => Naringenin. Naringenin 7-O-beta-D-glucoside + H2O <=> Naringenin + beta-D-Glucose (R13081, EC 3.2.1.21). Catalysed by beta-glucosidase: bglX.
